A KEGG organism pathway
Organism: Thauera sp. GDN1 (Prokaryotes > Bacteria > Betaproteobacteria > Thauera)
Derived from the reference map by orthology, which does not show that the pathway is active here.
Only part of this genome's gene assignments is listed here.

## Reaction sequence 1
(1) Acetyl-[acyl-carrier protein] + Malonyl-[acyl-carrier protein] => Acetoacetyl-[acp]. Acetyl-[acyl-carrier protein] + Malonyl-[acyl-carrier protein] <=> Acetoacetyl-[acp] + CO2 + Acyl-carrier protein (R04355, EC 2.3.1.179). Catalysed by 3-oxoacyl-[acyl-carrier-protein] synthase II: fabF (CKCBHOJB_01855).
(2) Acetoacetyl-[acp] <=> (3R)-3-Hydroxybutanoyl-[acyl-carrier protein]. (3R)-3-Hydroxybutanoyl-[acyl-carrier protein] + NADP+ <=> Acetoacetyl-[acp] + NADPH + H+ (R04533, EC 1.1.1.100). Catalysed by 3-oxoacyl-[acyl-carrier protein] reductase: fabG_1 (CKCBHOJB_01853), fabG_4 (CKCBHOJB_02311).
(3) (3R)-3-Hydroxybutanoyl-[acyl-carrier protein] <=> But-2-enoyl-[acyl-carrier protein]. (3R)-3-Hydroxybutanoyl-[acyl-carrier protein] <=> But-2-enoyl-[acyl-carrier protein] + H2O (R04428, EC 4.2.1.59). Catalysed by 3-hydroxyacyl-[acyl-carrier-protein] dehydratase: fabZ (CKCBHOJB_02037).
(4) But-2-enoyl-[acyl-carrier protein] <=> Butyryl-[acp]. Butyryl-[acp] + NAD+ <=> But-2-enoyl-[acyl-carrier protein] + NADH + H+ (R04429, EC 1.3.1.9). Catalysed by enoyl-[acyl-carrier protein] reductase I: fabI_1 (CKCBHOJB_01368), fabI_2 (CKCBHOJB_02191). Alternatively: Butyryl-[acp] + NADP+ <=> But-2-enoyl-[acyl-carrier protein] + NADPH + H+ (R04430, EC 1.3.1.10). Catalysed by enoyl-[acyl-carrier protein] reductase I: fabI_1, fabI_2.
(5) Butyryl-[acp] + Malonyl-[acyl-carrier protein] => 3-Oxohexanoyl-[acp]. Butyryl-[acp] + Malonyl-[acyl-carrier protein] <=> 3-Oxohexanoyl-[acp] + CO2 + Acyl-carrier protein (R04952, EC 2.3.1.179). Catalysed by 3-oxoacyl-[acyl-carrier-protein] synthase II: fabF.
(6) 3-Oxohexanoyl-[acp] <=> (3R)-3-Hydroxyhexanoyl-[acyl-carrier protein]. (3R)-3-Hydroxyhexanoyl-[acyl-carrier protein] + NADP+ <=> 3-Oxohexanoyl-[acp] + NADPH + H+ (R04953, EC 1.1.1.100). Catalysed by 3-oxoacyl-[acyl-carrier protein] reductase: fabG_1, fabG_4.
(7) (3R)-3-Hydroxyhexanoyl-[acyl-carrier protein] <=> trans-Hex-2-enoyl-[acp]. (3R)-3-Hydroxyhexanoyl-[acyl-carrier protein] <=> trans-Hex-2-enoyl-[acp] + H2O (R04954, EC 4.2.1.59). Catalysed by 3-hydroxyacyl-[acyl-carrier-protein] dehydratase: fabZ.
(8) trans-Hex-2-enoyl-[acp] <=> Hexanoyl-[acp]. Hexanoyl-[acp] + NAD+ <=> trans-Hex-2-enoyl-[acp] + NADH + H+ (R04955, EC 1.3.1.9). Catalysed by enoyl-[acyl-carrier protein] reductase I: fabI_1, fabI_2. Alternatively: Hexanoyl-[acp] + NADP+ <=> trans-Hex-2-enoyl-[acp] + NADPH + H+ (R04956, EC 1.3.1.10). Catalysed by enoyl-[acyl-carrier protein] reductase I: fabI_1, fabI_2.
(9) Hexanoyl-[acp] + Malonyl-[acyl-carrier protein] => 3-Oxooctanoyl-[acp]. Hexanoyl-[acp] + Malonyl-[acyl-carrier protein] <=> 3-Oxooctanoyl-[acp] + CO2 + Acyl-carrier protein (R04957, EC 2.3.1.179). Catalysed by 3-oxoacyl-[acyl-carrier-protein] synthase II: fabF.
(10) 3-Oxooctanoyl-[acp] <=> (3R)-3-Hydroxyoctanoyl-[acyl-carrier protein]. (3R)-3-Hydroxyoctanoyl-[acyl-carrier protein] + NADP+ <=> 3-Oxooctanoyl-[acp] + NADPH + H+ (R04536, EC 1.1.1.100). Catalysed by 3-oxoacyl-[acyl-carrier protein] reductase: fabG_1, fabG_4.
(11) (3R)-3-Hydroxyoctanoyl-[acyl-carrier protein] <=> trans-Oct-2-enoyl-[acp]. (3R)-3-Hydroxyoctanoyl-[acyl-carrier protein] <=> trans-Oct-2-enoyl-[acp] + H2O (R04537, EC 4.2.1.59). Catalysed by 3-hydroxyacyl-[acyl-carrier-protein] dehydratase: fabZ.
(12) trans-Oct-2-enoyl-[acp] <=> Octanoyl-[acp]. Octanoyl-[acp] + NAD+ <=> trans-Oct-2-enoyl-[acp] + NADH + H+ (R04958, EC 1.3.1.9). Catalysed by enoyl-[acyl-carrier protein] reductase I: fabI_1, fabI_2. Alternatively: Octanoyl-[acp] + NADP+ <=> trans-Oct-2-enoyl-[acp] + NADPH + H+ (R04959, EC 1.3.1.10). Catalysed by enoyl-[acyl-carrier protein] reductase I: fabI_1, fabI_2.
(13) Octanoyl-[acp] + Malonyl-[acyl-carrier protein] => 3-Oxodecanoyl-[acp]. Octanoyl-[acp] + Malonyl-[acyl-carrier protein] <=> 3-Oxodecanoyl-[acp] + CO2 + Acyl-carrier protein (R04960, EC 2.3.1.179). Catalysed by 3-oxoacyl-[acyl-carrier-protein] synthase II: fabF.
(14) 3-Oxodecanoyl-[acp] <=> (3R)-3-Hydroxydecanoyl-[acyl-carrier protein]. (3R)-3-Hydroxydecanoyl-[acyl-carrier protein] + NADP+ <=> 3-Oxodecanoyl-[acp] + NADPH (R04534, EC 1.1.1.100). Catalysed by 3-oxoacyl-[acyl-carrier protein] reductase: fabG_1, fabG_4.
(15) (3R)-3-Hydroxydecanoyl-[acyl-carrier protein] <=> trans-Dec-2-enoyl-[acp]. (3R)-3-Hydroxydecanoyl-[acyl-carrier protein] <=> trans-Dec-2-enoyl-[acp] + H2O (R04535, EC 4.2.1.59). Catalysed by 3-hydroxyacyl-[acyl-carrier-protein] dehydratase: fabZ.
(16) trans-Dec-2-enoyl-[acp] <=> Decanoyl-[acp]. Decanoyl-[acp] + NAD+ <=> trans-Dec-2-enoyl-[acp] + NADH + H+ (R04961, EC 1.3.1.9). Catalysed by enoyl-[acyl-carrier protein] reductase I: fabI_1, fabI_2. Alternatively: Decanoyl-[acp] + NADP+ <=> trans-Dec-2-enoyl-[acp] + NADPH + H+ (R04962, EC 1.3.1.10). Catalysed by enoyl-[acyl-carrier protein] reductase I: fabI_1, fabI_2.
(17) Decanoyl-[acp] + Malonyl-[acyl-carrier protein] => 3-Oxododecanoyl-[acp]. Decanoyl-[acp] + Malonyl-[acyl-carrier protein] <=> 3-Oxododecanoyl-[acp] + CO2 + Acyl-carrier protein (R04963, EC 2.3.1.179). Catalysed by 3-oxoacyl-[acyl-carrier-protein] synthase II: fabF.
(18) 3-Oxododecanoyl-[acp] <=> (3R)-3-Hydroxydodecanoyl-[acyl-carrier protein]. (3R)-3-Hydroxydodecanoyl-[acyl-carrier protein] + NADP+ <=> 3-Oxododecanoyl-[acp] + NADPH + H+ (R04964, EC 1.1.1.100). Catalysed by 3-oxoacyl-[acyl-carrier protein] reductase: fabG_1, fabG_4.
(19) (3R)-3-Hydroxydodecanoyl-[acyl-carrier protein] <=> trans-Dodec-2-enoyl-[acp]. (3R)-3-Hydroxydodecanoyl-[acyl-carrier protein] <=> trans-Dodec-2-enoyl-[acp] + H2O (R04965, EC 4.2.1.59). Catalysed by 3-hydroxyacyl-[acyl-carrier-protein] dehydratase: fabZ.
(20) trans-Dodec-2-enoyl-[acp] <=> Dodecanoyl-[acyl-carrier protein]. Dodecanoyl-[acyl-carrier protein] + NAD+ <=> trans-Dodec-2-enoyl-[acp] + NADH + H+ (R04724, EC 1.3.1.9). Catalysed by enoyl-[acyl-carrier protein] reductase I: fabI_1, fabI_2. Alternatively: Dodecanoyl-[acyl-carrier protein] + NADP+ <=> trans-Dodec-2-enoyl-[acp] + NADPH + H+ (R04725, EC 1.3.1.10). Catalysed by enoyl-[acyl-carrier protein] reductase I: fabI_1, fabI_2.
(21) Dodecanoyl-[acyl-carrier protein] + Malonyl-[acyl-carrier protein] => 3-Oxotetradecanoyl-[acp]. Dodecanoyl-[acyl-carrier protein] + Malonyl-[acyl-carrier protein] <=> 3-Oxotetradecanoyl-[acp] + CO2 + Acyl-carrier protein (R04726, EC 2.3.1.179). Catalysed by 3-oxoacyl-[acyl-carrier-protein] synthase II: fabF.
(22) 3-Oxotetradecanoyl-[acp] <=> (3R)-3-Hydroxytetradecanoyl-[acyl-carrier protein]. (3R)-3-Hydroxytetradecanoyl-[acyl-carrier protein] + NADP+ <=> 3-Oxotetradecanoyl-[acp] + NADPH + H+ (R04566, EC 1.1.1.100). Catalysed by 3-oxoacyl-[acyl-carrier protein] reductase: fabG_1, fabG_4.
(23) (3R)-3-Hydroxytetradecanoyl-[acyl-carrier protein] <=> trans-Tetradec-2-enoyl-[acp]. (3R)-3-Hydroxytetradecanoyl-[acyl-carrier protein] <=> trans-Tetradec-2-enoyl-[acp] + H2O (R04568, EC 4.2.1.59). Catalysed by 3-hydroxyacyl-[acyl-carrier-protein] dehydratase: fabZ.
(24) trans-Tetradec-2-enoyl-[acp] <=> Tetradecanoyl-[acp]. Tetradecanoyl-[acp] + NAD+ <=> trans-Tetradec-2-enoyl-[acp] + NADH + H+ (R04966, EC 1.3.1.9). Catalysed by enoyl-[acyl-carrier protein] reductase I: fabI_1, fabI_2. Alternatively: Tetradecanoyl-[acp] + NADP+ <=> trans-Tetradec-2-enoyl-[acp] + NADPH + H+ (R04967, EC 1.3.1.10). Catalysed by enoyl-[acyl-carrier protein] reductase I: fabI_1, fabI_2.
(25) Tetradecanoyl-[acp] + Malonyl-[acyl-carrier protein] => 3-Oxohexadecanoyl-[acp]. Tetradecanoyl-[acp] + Malonyl-[acyl-carrier protein] <=> 3-Oxohexadecanoyl-[acp] + CO2 + Acyl-carrier protein (R04968, EC 2.3.1.179). Catalysed by 3-oxoacyl-[acyl-carrier-protein] synthase II: fabF.
(26) 3-Oxohexadecanoyl-[acp] <=> (3R)-3-Hydroxypalmitoyl-[acyl-carrier protein]. (3R)-3-Hydroxypalmitoyl-[acyl-carrier protein] + NADP+ <=> 3-Oxohexadecanoyl-[acp] + NADPH + H+ (R04543, EC 1.1.1.100). Catalysed by 3-oxoacyl-[acyl-carrier protein] reductase: fabG_1, fabG_4.
(27) (3R)-3-Hydroxypalmitoyl-[acyl-carrier protein] <=> trans-Hexadec-2-enoyl-[acp]. (3R)-3-Hydroxypalmitoyl-[acyl-carrier protein] <=> trans-Hexadec-2-enoyl-[acp] + H2O (R04544, EC 4.2.1.59). Catalysed by 3-hydroxyacyl-[acyl-carrier-protein] dehydratase: fabZ.
(28) trans-Hexadec-2-enoyl-[acp] <=> Hexadecanoyl-[acp]. Hexadecanoyl-[acp] + NAD+ <=> trans-Hexadec-2-enoyl-[acp] + NADH + H+ (R04969, EC 1.3.1.9). Catalysed by enoyl-[acyl-carrier protein] reductase I: fabI_1, fabI_2. Alternatively: Hexadecanoyl-[acp] + NADP+ <=> trans-Hexadec-2-enoyl-[acp] + NADPH + H+ (R04970, EC 1.3.1.10). Catalysed by enoyl-[acyl-carrier protein] reductase I: fabI_1, fabI_2.

## Reaction sequence 2 (genes listed for only part of it)
(1) Acetyl-CoA <=> Malonyl-CoA. ATP + Acetyl-CoA + HCO3- <=> ADP + Orthophosphate + Malonyl-CoA (R00742, EC 6.4.1.2). Catalysed by acetyl-CoA carboxylase, biotin carboxylase subunit: accC (CKCBHOJB_00750); acetyl-CoA carboxylase carboxyl transferase subunit alpha: accA (CKCBHOJB_00796); acetyl-CoA carboxylase carboxyl transferase subunit beta: accD (CKCBHOJB_01290); acetyl-CoA carboxylase biotin carboxyl carrier protein: accB (CKCBHOJB_00751).
(2) Malonyl-CoA => Malonyl-[acyl-carrier protein]. Malonyl-CoA + Acyl-carrier protein <=> CoA + Malonyl-[acyl-carrier protein] (R01626, EC 2.3.1.39). Catalysed by [acyl-carrier-protein] S-malonyltransferase: fabD (CKCBHOJB_01852).
(3) From the substrate of step 1: Acetyl-CoA => Acetyl-[acyl-carrier protein]. Reaction R01624.
(4) Acetyl-[acyl-carrier protein] + Malonyl-[acyl-carrier protein] => Acetoacetyl-[acp]. Reaction R04355 (fabF), as in step 1 of reaction sequence 1.
Alternative to steps 3-4: Acetyl-CoA + Malonyl-[acyl-carrier protein] => Acetoacetyl-[acp]. Acetyl-CoA + Malonyl-[acyl-carrier protein] <=> Acetoacetyl-[acp] + CoA + CO2 (R10707, EC 2.3.1.180). Catalysed by 3-oxoacyl-[acyl-carrier-protein] synthase III: fabH (CKCBHOJB_01851).

## Further reactions
Hexadecanoic acid => Palmitoyl-CoA. ATP + Hexadecanoic acid + CoA <=> AMP + Palmitoyl-CoA + Diphosphate (R01280, EC 6.2.1.3). Catalysed by long-chain-fatty-acid---CoA ligase: CKCBHOJB_00887, fadD (CKCBHOJB_01273), CKCBHOJB_02666.
Acyl-[acyl-carrier protein] + Malonyl-[acyl-carrier protein] => 3-Oxoacyl-[acyl-carrier protein]. Acyl-[acyl-carrier protein] + Malonyl-[acyl-carrier protein] <=> 3-Oxoacyl-[acyl-carrier protein] + CO2 + Acyl-carrier protein (R02768, EC 2.3.1.179). Catalysed by 3-oxoacyl-[acyl-carrier-protein] synthase II: fabF.
3-Oxoacyl-[acyl-carrier protein] <=> (3R)-3-Hydroxyacyl-[acyl-carrier protein]. (3R)-3-Hydroxyacyl-[acyl-carrier protein] + NADP+ <=> 3-Oxoacyl-[acyl-carrier protein] + NADPH + H+ (R02767, EC 1.1.1.100). Catalysed by 3-oxoacyl-[acyl-carrier protein] reductase: fabG_1, fabG_4.
(3R)-3-Hydroxyacyl-[acyl-carrier protein] <=> trans-2,3-Dehydroacyl-[acyl-carrier protein]. (3R)-3-Hydroxyacyl-[acyl-carrier protein] <=> trans-2,3-Dehydroacyl-[acyl-carrier protein] + H2O (R10208, EC 4.2.1.59). Catalysed by 3-hydroxyacyl-[acyl-carrier-protein] dehydratase: fabZ.
trans-2,3-Dehydroacyl-[acyl-carrier protein] <=> Acyl-[acyl-carrier protein]. Acyl-[acyl-carrier protein] + NAD+ <=> trans-2,3-Dehydroacyl-[acyl-carrier protein] + NADH + H+ (R01403, EC 1.3.1.9). Catalysed by enoyl-[acyl-carrier protein] reductase I: fabI_1, fabI_2.
trans-2,3-Dehydroacyl-[acyl-carrier protein] <=> Acyl-[acyl-carrier protein]. Acyl-[acyl-carrier protein] + NADP+ <=> trans-2,3-Dehydroacyl-[acyl-carrier protein] + NADPH + H+ (R01404, EC 1.3.1.10). Catalysed by enoyl-[acyl-carrier protein] reductase I: fabI_1, fabI_2.
Hexadecanoyl-[acp] + Malonyl-[acyl-carrier protein] => 3-Oxostearoyl-[acp]. Hexadecanoyl-[acp] + Malonyl-[acyl-carrier protein] <=> 3-Oxostearoyl-[acp] + Acyl-carrier protein + CO2 (R07762, EC 2.3.1.179). Catalysed by 3-oxoacyl-[acyl-carrier-protein] synthase II: fabF.
3-Oxostearoyl-[acp] <=> (3R)-3-Hydroxyoctadecanoyl-[acyl-carrier protein]. 3-Oxostearoyl-[acp] + NADPH + H+ <=> (3R)-3-Hydroxyoctadecanoyl-[acyl-carrier protein] + NADP+ (R07763, EC 1.1.1.100). Catalysed by 3-oxoacyl-[acyl-carrier protein] reductase: fabG_1, fabG_4.
(3R)-3-Hydroxyoctadecanoyl-[acyl-carrier protein] <=> (2E)-Octadecenoyl-[acp]. (3R)-3-Hydroxyoctadecanoyl-[acyl-carrier protein] <=> (2E)-Octadecenoyl-[acp] + H2O (R07764, EC 2.3.1.-, 4.2.1.-). Catalysed by 3-hydroxyacyl-[acyl-carrier-protein] dehydratase: fabZ.
(2E)-Octadecenoyl-[acp] <=> Octadecanoyl-[acyl-carrier protein]. (2E)-Octadecenoyl-[acp] + NADH + H+ <=> Octadecanoyl-[acyl-carrier protein] + NAD+ (R07765, EC 1.3.1.9). Catalysed by enoyl-[acyl-carrier protein] reductase I: fabI_1, fabI_2.
Long-chain fatty acid => Long-chain acyl-CoA. ATP + Long-chain fatty acid + CoA <=> AMP + Diphosphate + Long-chain acyl-CoA (R00390, EC 6.2.1.3). Catalysed by long-chain-fatty-acid---CoA ligase: CKCBHOJB_00887, fadD, CKCBHOJB_02666.

This pathway is Fatty acid biosynthesis - Thauera sp. GDN1.
KEGG pathway thag00061
Class: Metabolism > Lipid metabolism

## Modules complete in this genome
beta-Oxidation, acyl-CoA synthesis (M00086)
Fatty acid biosynthesis, initiation (M00082)
Fatty acid biosynthesis, elongation (M00083)
